MapMan bin: Cytoskeleton organisation > endoplasmic reticulum-cytoskeleton-plasma membrane interface > ER-anchored membrane contact site protein (SRC2)
Species: Spirodela polyrhiza
Database: MapMan bin assignment (MapMan store resource 545)
Identifier: 20.7.2
Parent bin: Cytoskeleton organisation > endoplasmic reticulum-cytoskeleton-plasma membrane interface

Genes assigned to this bin (2):
- spipo22g0012400
- spipo3g0038500
